A KEGG organism pathway
Organism: Pseudomonas kurunegalensis (Prokaryotes > Bacteria > other Gammaproteobacteria > Pseudomonas)
Derived from the reference map by orthology, which does not show that the pathway is active here.

Interactions and regulation (reference wiring, genes placed by orthology):
  The complex of QQ992_25880 [chpC] + QQ992_25895 [pilI] + QQ992_25890 [pilJ] + QQ992_25885 [chpA] activates pilH and QQ992_25905 [pilG] by phosphorylation.
  crp represses expression of fleQ.
  QQ992_07505 [sagS] activates QQ992_20105 [hptB] by phosphorylation.
  QQ992_20105 [hptB] activates QQ992_20110 [hsbR] by phosphorylation.
  QQ992_20110 [hsbR] inhibits QQ992_20115 [hsbA] by phosphorylation.
  QQ992_20115 [hsbA] inhibits flgM.
  flgM inhibits fliA.
  QQ992_19235 [two-component system, sensor histidine kinase] activates QQ992_20105 [hptB] by phosphorylation.
  QQ992_15305 [two-component system, sensor histidine kinase]/QQ992_15430 [two-component system, sensor histidine kinase] activates QQ992_20105 [hptB] by phosphorylation.
  QQ992_24860 [ladS] activates QQ992_06330 [barA].
  QQ992_06330 [barA] activates uvrY by phosphorylation.
  csrA represses expression of tssM group (tssM, tssK, tssB, tssC, tssG, QQ992_15730 [hcp]) and QQ992_23650 [algA]/QQ992_08550 [pslH].
  The complex of QQ992_05745 [wspA] + QQ992_05750 [wspB]/QQ992_05760 [wspD] + QQ992_05765 [wspE] activates wspR and wspF by phosphorylation.
  wspF inhibits QQ992_05745 [wspA].
  QQ992_25070 [retS] inhibits QQ992_06330 [barA].
  3',5'-Cyclic diGMP activates QQ992_23605 [alg44].
  3',5'-Cyclic diGMP inhibits fleQ.
  fleQ represses expression of QQ992_23650 [algA]/QQ992_08550 [pslH].

Genes:
  QQ992_25890: methyl-accepting chemotaxis protein [K02660]
  QQ992_25895: chemotaxis protein CheW [K02659]
  QQ992_25885: Hpt domain-containing protein [K06596]
  QQ992_25880: chemotaxis protein CheW [K06598]
  pilH (QQ992_25900): twitching motility response regulator PilH [K02658]
  QQ992_25905: response regulator [K02657]
  cpdA (QQ992_25530): 3',5'-cyclic-AMP phosphodiesterase [K03651; EC 3.1.4.53]
  crp (QQ992_02395): cAMP-activated global transcriptional regulator CRP [K10914]
  fleQ (QQ992_20160): transcriptional regulator FleQ [K10941]
  trpE (QQ992_02365): anthranilate synthase component I [K01657; EC 4.1.3.27]
  QQ992_02375: aminodeoxychorismate/anthranilate synthase component II [K01658; EC 4.1.3.27]
  QQ992_06330: response regulator [K07678; EC 2.7.13.3]
  QQ992_24860: 7TM diverse intracellular signaling domain-containing protein [K20971]
  QQ992_25070: response regulator [K20972]
  uvrY (QQ992_18885): UvrY/SirA/GacA family response regulator transcription factor [K07689]
  csrA (QQ992_06810): carbon storage regulator CsrA [K03563]
  csrA (QQ992_17890): carbon storage regulator CsrA [K03563]
  csrA (QQ992_20535): carbon storage regulator CsrA [K03563]
  QQ992_07505: response regulator [K20973; EC 2.7.13.3]
  QQ992_19235: ATP-binding protein [K20974; EC 2.7.13.3]
  QQ992_15305: PAS domain-containing protein [K20975; EC 2.7.13.3]
  QQ992_15430: hybrid sensor histidine kinase/response regulator [K20975; EC 2.7.13.3]
  QQ992_20105: Hpt domain-containing protein [K20976]
  QQ992_20110: fused response regulator/phosphatase [K20977]
  QQ992_20115: STAS domain-containing protein [K20978]
  flgM (QQ992_20300): flagellar biosynthesis anti-sigma factor FlgM [K02398]
  fliA (QQ992_20040): RNA polymerase sigma factor FliA [K02405]
  tssM (QQ992_15670): type VI secretion system membrane subunit TssM [K11891]
  tssK (QQ992_15720): type VI secretion system baseplate subunit TssK [K11893]
  tssB (QQ992_15685): type VI secretion system contractile sheath small subunit [K11901]
  tssC (QQ992_15690): type VI secretion system contractile sheath large subunit [K11900]
  QQ992_15730: Hcp family type VI secretion system effector [K11903]
  tssG (QQ992_15705): type VI secretion system baseplate subunit TssG [K11895]
  QQ992_05745: methyl-accepting chemotaxis protein [K13487]
  QQ992_05765: hybrid sensor histidine kinase/response regulator [K13490]
  QQ992_05750: chemotaxis protein CheW [K13488]
  QQ992_05760: chemotaxis protein CheW [K13489]
  wspF (QQ992_05770): Wsp signal transduction system protein-glutamate methylesterase WspF [K13491; EC 3.1.1.61]
  wspR (QQ992_05775): Wsp signal transduction system regulator diguanylate cyclase WspR [K11444; EC 2.7.7.65]
  QQ992_24165: diguanylate cyclase [K21021; EC 2.7.7.65]
  QQ992_11300: EAL domain-containing protein [K21023; EC 2.7.7.65]
  QQ992_23150: EAL domain-containing protein [K21024; EC 3.1.4.52]
  QQ992_23650: mannose-1-phosphate guanylyltransferase/mannose-6-phosphate isomerase [K16011; EC 2.7.7.13, 5.3.1.8]
  QQ992_08550: glycosyltransferase family 4 protein [K21001]
  QQ992_23605: alginate biosynthesis protein Alg44 [K19291; EC 2.4.1.33]

Name of this pathway: Biofilm formation - Pseudomonas aeruginosa - Pseudomonas kurunegalensis
KEGG pathway pkk02025
Class: Cellular Processes > Cellular community - prokaryotes
